# Proteus mirabilis SNYG35

Carbohydrate-active enzymes of this genome, by CAZy family (locus or protein name [GenBank protein]).
Taxonomy ID: 584
Lineage: cellular organisms; Bacteria; Pseudomonadati; Pseudomonadota; Gammaproteobacteria; Enterobacterales; Morganellaceae; Proteus
Glycoside Hydrolases (GH) in 22 proteins; GlycosylTransferases (GT) in 41 proteins; Polysaccharide Lyases (PL) in 2 proteins; Carbohydrate Esterases (CE) in 3 proteins; Auxiliary Activitys (AA) in 1 proteins; Carbohydrate-Binding Modules (CBM) in 3 proteins

GH3 (1): GT733_07000 (NagZ) [QUY07482.1]
GH4 (1): GT733_17475 [QUY09421.1]
GH8 (1): GT733_18295 [QUY09572.1]
GH23 (5): GT733_14460 [QUY08875.1]; GT733_03025 (SltY) [QUY06756.1]; GT733_04610 (MltC) [QUY07053.1]; GT733_07615 [QUY07601.1]; GT733_12015 (MltF) [QUY08414.1]
GH23+CBM50+CBM50 (1): GT733_04115 (MltD) [QUY06965.1]
GH24 (1): GT733_07190 [QUY07517.1]
GH32 (1): GT733_13400 [QUY08678.1]
GH33 (1): GT733_17405 [QUY09409.1]
GH65 (1): GT733_04455 [QUY07027.1]
GH73 (2): GT733_10785 (FlgJ) [QUY08192.1]; GT733_15850 [QUY09112.1]
GH102 (1): GT733_13970 (MltA) [QUY08784.1]
GH103 (1): GT733_08200 [QUY07709.1]
GH105 (1): GT733_13100 [QUY08622.1]
GH154 (1): GT733_13165 [QUY08635.1]
GHnc (3): GT733_14795 [QUY08939.1]; GT733_19170 [QUY09823.1]; GT733_06960 (MltG) [QUY07474.1]
GT2 (9): GT733_00470 [QUY06302.1]; GT733_12960 (BcsA) [QUY08595.1]; GT733_07700 (ArnC) [QUY07616.1]; GT733_00325 [QUY06274.1]; GT733_15560 [QUY09059.1]; GT733_00145 [QUY06238.1]; GT733_01875 [QUY06543.1]; GT733_00265 [QUY06262.1]; GT733_18265 (BcsA) [QUY09566.1]
GT4 (8): GT733_01860 [QUY06540.1]; GT733_00125 [QUY06234.1]; GT733_00155 [QUY06240.1]; GT733_00280 [QUY06265.1]; GT733_00160 [QUY06241.1]; GT733_00110 [QUY06231.1]; GT733_00330 [QUY06275.1]; GT733_00120 [QUY06233.1]
GT8 (2): GT733_00320 [QUY06273.1]; GT733_00310 [QUY06271.1]
GT9 (3): GT733_00165 (RfaQ) [QUY06242.1]; GT733_00175 (RfaC) [QUY06244.1]; GT733_00180 (RfaF) [QUY06245.1]
GT19 (1): GT733_13805 (LpxB) [QUY08752.1]
GT26 (1): GT733_01040 (RffM) [QUY06395.1]
GT28 (1): GT733_12815 (MurG) [QUY08566.1]
GT30 (1): GT733_00150 [QUY06239.1]
GT32 (1): GT733_00315 [QUY06272.1]
GT51 (4): GT733_04030 (MrcB) [QUY06948.1]; GT733_02865 (MtgA) [QUY06725.1]; GT733_11885 (PbpC) [QUY08389.1]; GT733_17860 (MrcA) [QUY09495.1]
GT56 (1): GT733_01030 [QUY06393.1]
GT83 (2): GT733_07715 (ArnT) [QUY07619.1]; GT733_04395 (ArnT) [QUY07017.1]
GT119 (2): GT733_05155 (MrdB) [QUY07149.1]; GT733_12820 (FtsW) [QUY08567.1]
GT120 (1): GT733_01035 (WzyE) [QUY06394.1]
GT121 (1): GT733_00130 (RfaL) [QUY06235.1]
GT135 (1): GT733_01880 (WzY) [QUY06544.1]
GTnc (2): GT733_01885 [QUY06545.1]; GT733_00115 [QUY06232.1]
PL8 (2): GT733_13095 [QUY08621.1]; GT733_13090 [QUY08620.1]
CE9 (2): GT733_05330 (NagA) [QUY07176.1]; GT733_13115 (NagA) [QUY08625.1]
CE11 (1): GT733_12785 (LpxC) [QUY09661.1]
AA10 (1): GT733_15825 [QUY09107.1]
CBM50 (2): GT733_13605 (NlpD) [QUY08717.1]; GT733_08110 (MepM) [QUY07692.1]